Tryptophan Metabolism (SMP0399531, PW410518)

Organism: Tatumella ptyseos ATCC 33301
Category: Metabolite Pathway / Metabolic
Propagated by homology from SMP0000835

Description
The biosynthesis of L-tryptophan begins with L-glutamine interacting with a chorismate through a anthranilate synthase which results in a L-glutamic acid, a pyruvic acid, a hydrogen ion and a 2-aminobenzoic acid. The aminobenzoic acid interacts with a phosphoribosyl pyrophosphate through an anthranilate synthase component II resulting in a pyrophosphate and a N-(5-phosphoribosyl)-anthranilate. The latter compound is then metabolized by an indole-3-glycerol phosphate synthase / phosphoribosylanthranilate isomerase resulting in a 1-(o-carboxyphenylamino)-1-deoxyribulose 5'-phosphate. This compound then interacts with a hydrogen ion through a indole-3-glycerol phosphate synthase / phosphoribosylanthranilate isomerase resulting in the release of carbon dioxide, a water molecule and a (1S,2R)-1-C-(indol-3-yl)glycerol 3-phosphate. The latter compound then interacts with a D-glyceraldehyde 3-phosphate and an Indole. The indole interacts with an L-serine through a tryptophan synthase, β subunit dimer resulting in a water molecule and an L-tryptophan. The metabolism of L-tryptophan starts with L-tryptophan being dehydrogenated by a tryptophanase / L-cysteine desulfhydrase resulting in the release of a hydrogen ion, an Indole and a 2-aminoacrylic acid. The latter compound is isomerized into a 2-iminopropanoate. This compound then interacts with a water molecule and a hydrogen ion spontaneously resulting in the release of an Ammonium and a pyruvic acid. The pyruvic acid then interacts with a coenzyme A through a NAD driven pyruvate dehydrogenase complex resulting in the release of a NADH, a carbon dioxide and an Acetyl-CoA

Proteins
Isochorismate synthase; Anthranilate phosphoribosyltransferase; DNA ligase; Tryptophan synthase alpha chain; Cysteine synthase; Valine--pyruvate aminotransferase

Genes in the diagram
trpD, ligA, mioC

Compounds and other labels in the diagram
(1S,2R)-1-C-(indol-3-yl)glycerol 3-phosphate; 1-(o-carboxyphenylamino)-1'-deoxyribulose 5'-phosphate; 2-Aminoacrylic acid; 2-Aminobenzoic acid; 2-iminopropanoate; Acetyl-CoA; Ammonium; Anthranilate phosphoribosyltransferase; Carbon dioxide; Chorismate; Coenzyme A; D-Glutamine; D-Glyceraldehyde 3-phosphate; Hydrogen Ion; Indole; L-Glutamic acid; L-Glutamine; L-Serine; L-Tryptophan;  N-(5-phosphoribosyl)-anthranilate; NAD; NADH; Phosphoribosyl pyrophosphate; Pyrophosphate; Pyruvic acid; Water

Reactions among these elements
1. 2-Aminoacrylic acid => 2-iminopropanoate
2. 2-iminopropanoate + Water + Hydrogen Ion => Ammonium + Pyruvic acid
3. NAD + Coenzyme A + Pyruvic acid => Acetyl-CoA + Carbon dioxide + NADH
4. 2-Aminobenzoic acid + Phosphoribosyl pyrophosphate => Pyrophosphate +  N-(5-phosphoribosyl)-anthranilate; enzyme: Anthranilate phosphoribosyltransferase